Carbohydrate metabolism > mannose metabolism
Gossypium hirsutum, MapMan bin assignment (PLAZA 5.0)

Identifier: 3.6
Parent bin: Carbohydrate metabolism
Child terms with annotated genes: Carbohydrate metabolism > mannose metabolism > phosphomannose isomerase (PMI) (4); Carbohydrate metabolism > mannose metabolism > phosphomannomutase (4); Carbohydrate metabolism > mannose metabolism > aldose 6-phosphate reductase (3); Carbohydrate metabolism > mannose metabolism > phosphosugar phosphatase (4)

Carbohydrate metabolism > mannose metabolism > phosphomannose isomerase (PMI) (4):
Gohir.A12G053500, Gohir.A11G163700, Gohir.D12G052200, Gohir.D11G170000

Carbohydrate metabolism > mannose metabolism > phosphomannomutase (4):
- Gohir.A10G205400
- Gohir.D10G213700
- Gohir.D01G143800
- Gohir.A01G150600

Carbohydrate metabolism > mannose metabolism > aldose 6-phosphate reductase (3):
- Gohir.A01G003474
- Gohir.D01G003200
- Gohir.D04G165400

Carbohydrate metabolism > mannose metabolism > phosphosugar phosphatase (4):
- Gohir.A08G160000
- Gohir.A12G211200
- Gohir.D08G180400
- Gohir.D12G213800
